Pathway: Phosphotransferase system (PTS) - Lysobacter gummosus
KEGG pathway lgu02060
Organism: Lysobacter gummosus (Prokaryotes > Bacteria > other Gammaproteobacteria > Lysobacter)
Derived from the reference map by orthology, which does not show that the pathway is active here.
Class: Environmental Information Processing > Membrane transport

Interactions and regulation (reference wiring, genes placed by orthology):
  ptsP activates LG3211_1229 [ptsH] by phosphorylation.
  LG3211_1229 [ptsH] activates LG3211_1230 [manXa] by phosphorylation.
  LG3211_1230 [manXa] is linked to D-Mannose 6-phosphate (relation type not given).
  D-Mannose is linked to LG3211_1230 [manXa] (relation type not given).
  Nitrogen is linked to LG3211_1235 [ptsN] (relation type not given).

Genes:
  ptsP (LG3211_1228): phosphoenolpyruvate-protein phosphotransferase [K08483; EC 2.7.3.9]
  LG3211_1229: phosphocarrier, HPr family protein [K02784]
  LG3211_1230: PTS system fructose IIA component family protein [K02793; EC 2.7.1.191]
  LG3211_1235: phosphoenolpyruvate-dependent sugar phosphotransferase system, EIIA 2 family protein [K02806; EC 2.7.1.-]
